# Solute transport > carrier-mediated transport > MOP superfamily

Organism: Marchantia polymorpha
Source: MapMan bin assignment (MapMan store resource 538)

Solute transport > carrier-mediated transport > MOP superfamily > MATE family (15):
- mapoly0002s0036
- mapoly0003s0243
- mapoly0056s0043
- mapoly0014s0081
- mapoly0078s0029
- mapoly0005s0170
- mapoly0022s0017
- mapoly0033s0021
- mapoly0072s0081
- mapoly0022s0101
- mapoly0016s0203
- mapoly0091s0047
- mapoly0041s0128
- mapoly0248s0004
- mapoly0041s0125

Solute transport > carrier-mediated transport > MOP superfamily > lipid-linked oligosaccharide transporter (RFT) (1):
- mapoly0124s0016

Identifier: 24.2.4
Parent bin: Solute transport > carrier-mediated transport
Child terms with annotated genes: Solute transport > carrier-mediated transport > MOP superfamily > MATE family (15); Solute transport > carrier-mediated transport > MOP superfamily > lipid-linked oligosaccharide transporter (RFT) (1)
